A KEGG organism pathway
Organism: Nonlabens ulvanivorans (Prokaryotes > Bacteria > Bacteroidota > Nonlabens)
Derived from the reference map by orthology, which does not show that the pathway is active here.
Only part of this genome's gene assignments is listed here.

Reactions:
  5-Oxopentanoate <=> Glutarate. 5-Oxopentanoate + NAD+ + H2O <=> Glutarate + NADH + H+ (R02401, EC 1.2.1.20). Catalysed by succinate-semialdehyde dehydrogenase / glutarate-semialdehyde dehydrogenase: R1T42_02875, R1T42_03195.
  Glutaryl-CoA => Crotonoyl-CoA. Glutaryl-CoA + Electron-transferring flavoprotein <=> Crotonoyl-CoA + Reduced electron-transferring flavoprotein + CO2 (R02488, EC 1.3.8.6). Catalysed by glutaryl-CoA dehydrogenase: R1T42_10225.
  Acetoacetyl-CoA => Acetyl-CoA. 2 Acetyl-CoA <=> CoA + Acetoacetyl-CoA (R00238, EC 2.3.1.9). Catalysed by acetyl-CoA C-acetyltransferase: R1T42_05665.
  [Dihydrolipoyllysine-residue succinyltransferase] S-glutaryldihydrolipoyllysine => Glutaryl-CoA. Glutaryl-CoA + Enzyme N6-(dihydrolipoyl)lysine <=> CoA + [Dihydrolipoyllysine-residue succinyltransferase] S-glutaryldihydrolipoyllysine (R02571, EC 2.3.1.61). Catalysed by 2-oxoglutarate dehydrogenase E2 component (dihydrolipoamide succinyltransferase): R1T42_00125, R1T42_01015, odhB (R1T42_10535).
  Enzyme N6-(dihydrolipoyl)lysine => Enzyme N6-(lipoyl)lysine. Enzyme N6-(dihydrolipoyl)lysine + NAD+ <=> Enzyme N6-(lipoyl)lysine + NADH + H+ (R07618, EC 1.8.1.4). Catalysed by dihydrolipoyl dehydrogenase: lpdA (R1T42_00855), lpdA (R1T42_06150).
  4-Trimethylammoniobutanal => 4-Trimethylammoniobutanoate. 4-Trimethylammoniobutanal + NAD+ + H2O <=> 4-Trimethylammoniobutanoate + NADH + H+ (R03283, EC 1.2.1.3). Catalysed by aldehyde dehydrogenase (NAD+): R1T42_05170.

This pathway is Lysine degradation - Nonlabens ulvanivorans.
KEGG pathway nul00310
Class: Metabolism > Amino acid metabolism
